Pathway: Nitrogen metabolism - Dorea formicigenerans
KEGG pathway dfm00910
Organism: Dorea formicigenerans (Prokaryotes > Bacteria > Clostridia > Dorea)
Derived from the reference map by orthology, which does not show that the pathway is active here.
Class: Metabolism > Energy metabolism

[Reactions]
- Nitrogen => Ammonia. 16 ATP + Nitrogen + 8 Reduced ferredoxin + 8 H+ + 16 H2O <=> 16 Orthophosphate + 16 ADP + 8 Oxidized ferredoxin + 2 Ammonia + Hydrogen (R05185, EC 1.18.6.1). Catalysed by nitrogenase iron protein NifH: NQ560_02285, NQ560_07035, NQ560_07075.
- Carbamoyl phosphate => Carbamate. ATP + Carbamate <=> ADP + Carbamoyl phosphate (R01395, EC 2.7.2.2). Catalysed by carbamate kinase: NQ560_04020, NQ560_10840.
- Ammonia => L-Glutamine. ATP + L-Glutamate + Ammonia <=> ADP + Orthophosphate + L-Glutamine (R00253, EC 6.3.1.2). Catalysed by glutamine synthetase: NQ560_00865, NQ560_04120.
- L-Glutamate <=> Ammonia. L-Glutamate + NADP+ + H2O <=> 2-Oxoglutarate + Ammonia + NADPH + H+ (R00248, EC 1.4.1.13, 1.4.1.4). Catalysed by glutamate dehydrogenase (NADP+): gdhA (NQ560_06610); glutamate synthase (NADPH) large chain: gltB (NQ560_05315); glutamate synthase (NADPH) small chain: NQ560_05320, gltA (NQ560_07905).
- L-Glutamine => L-Glutamate. 2 L-Glutamate + NADP+ <=> L-Glutamine + 2-Oxoglutarate + NADPH + H+ (R00114, EC 1.4.1.13). Catalysed by glutamate synthase (NADPH) large chain: gltB; glutamate synthase (NADPH) small chain: NQ560_05320, gltA.
- Hydroxylamine => Ammonia. Ammonia + NAD+ + H2O <=> Hydroxylamine + NADH + H+ (R00143, EC 1.7.99.1). Catalysed by hydroxylamine reductase: hcp (NQ560_03565).
- 2-Nitropropane => Nitrite. Ethylnitronate + Oxygen + Reduced FMN <=> Acetaldehyde + Nitrite + FMN + H2O (R00025, EC 1.13.12.16). Catalysed by nitronate monooxygenase: NQ560_14850.
